# Pyruvate metabolism - Sulfurimonas paralvinellae
KEGG pathway spal00620
Organism: Sulfurimonas paralvinellae (Prokaryotes > Bacteria > Campylobacterota > Sulfurimonas)
Derived from the reference map by orthology, which does not show that the pathway is active here.
Class: Metabolism > Carbohydrate metabolism

Reactions:
- Pyruvate <=> Acetyl-CoA. 2 Reduced ferredoxin + Acetyl-CoA + CO2 + 2 H+ <=> 2 Oxidized ferredoxin + Pyruvate + CoA (R01196, EC 1.2.7.1). Catalysed by pyruvate ferredoxin oxidoreductase alpha subunit: FM071_09310; pyruvate ferredoxin oxidoreductase beta subunit: FM071_09305; pyruvate ferredoxin oxidoreductase gamma subunit: FM071_09320.
- Pyruvate <=> Acetyl-CoA. Pyruvate + CoA + Oxidized flavodoxin <=> Acetyl-CoA + CO2 + Reduced flavodoxin (R10866, EC 1.2.8.1). Catalysed by pyruvate synthase (flavodoxin) subunit A: FM071_09310; pyruvate synthase (flavodoxin) subunit B: FM071_09305; pyruvate synthase (flavodoxin) subunit C: FM071_09320.
- Acetate <=> Acetyl adenylate. ATP + Acetate <=> Diphosphate + Acetyl adenylate (R00316, EC 6.2.1.1). Catalysed by acetyl-CoA synthetase: acs (FM071_06995).
- Acetyl adenylate <=> Acetyl-CoA. Acetyl adenylate + CoA <=> AMP + Acetyl-CoA (R00236, EC 6.2.1.1). Catalysed by acetyl-CoA synthetase: acs.

Compounds on the reference map, across all species:
Pyruvate; Acetyl-CoA; Acetate; Oxaloacetate; Succinate; Formate; Thiamin diphosphate; Phosphoenolpyruvate; Malonyl-CoA; Acetaldehyde; Fumarate; (S)-Malate; (S)-Lactate; Acetyl phosphate; (R)-Lactate; Acetoacetyl-CoA; (S)-Lactaldehyde; Ethanol; Methylglyoxal; (R)-Lactaldehyde; (R)-2-Hydroxybutane-1,2,4-tricarboxylate; (R)-2-Ethylmalate; alpha-Isopropylmalate; Acetylenedicarboxylate; (R)-S-Lactoylglutathione; 2-Hydroxyethylenedicarboxylate; 2-(alpha-Hydroxyethyl)thiamine diphosphate; Acetyl adenylate; 2-Propylmalate; Enzyme N6-(lipoyl)lysine; Enzyme N6-(dihydrolipoyl)lysine; [Dihydrolipoyllysine-residue acetyltransferase] S-acetyldihydrolipoyllysine

Modules complete in this genome:
- Phosphate acetyltransferase-acetate kinase pathway, acetyl-CoA => acetate (M00579)
- Pyruvate oxidation, pyruvate => acetyl-CoA (M00307)

Related pathways:
- Glycolysis / Gluconeogenesis; Citrate cycle (TCA cycle); Fatty acid biosynthesis; Alanine, aspartate and glutamate metabolism; Glycine, serine and threonine metabolism; Valine, leucine and isoleucine biosynthesis; Lysine biosynthesis; Glyoxylate and dicarboxylate metabolism; Propanoate metabolism; Butanoate metabolism; Nicotinate and nicotinamide metabolism
